Molybdopterin biosynthesis in Hymenobacter amundsenii

Class: Cofactor biosynthesis. Proteins placed by automatic annotation (unreviewed entries).

Member: molybdopterin molybdotransferase (EC 2.10.1.1). Genes: CDA63_07425 (A0A246FM40)
  adenylyl-molybdopterin + molybdate = Mo-molybdopterin + AMP + H(+) [RHEA:35047]
Member: GTP 3',8-cyclase (EC 4.1.99.22). Genes: moaA (CDA63_07395, A0A246FPW1)
  GTP + AH2 + S-adenosyl-L-methionine = (8S)-3',8-cyclo-7,8-dihydroguanosine 5'-triphosphate + 5'-deoxyadenosine + L-methionine + A + H(+) [RHEA:49576]
Member: cyclic pyranopterin monophosphate synthase (EC 4.6.1.17). Genes: moaC (CDA63_07420, A0A246FM33)
  (8S)-3',8-cyclo-7,8-dihydroguanosine 5'-triphosphate = cyclic pyranopterin phosphate + diphosphate [RHEA:49580]
Other members. Genes: CDA63_07400 (A0A246FM73)
